Protoporphyrin-IX biosynthesis in Pachycephala philippinensis

Class: Porphyrin-containing compound metabolism. Proteins placed by automatic annotation (unreviewed entries).

Sub-pathway: 5-aminolevulinate from glycine
Step 1 of 1: 5-aminolevulinate synthase (EC 2.3.1.37). Genes: Alas1 (PACPHI_R05782, A0A7K9Q4D0)
  succinyl-CoA + glycine + H(+) = 5-aminolevulinate + CO2 + CoA [RHEA:12921]

Sub-pathway: coproporphyrinogen-III from 5-aminolevulinate
Step 1 of 4: porphobilinogen synthase (EC 4.2.1.24). Genes: Alad (PACPHI_R13608, A0A7K9PIH5)
  2 5-aminolevulinate = porphobilinogen + 2 H2O + H(+) [RHEA:24064]
Step 2 of 4: hydroxymethylbilane synthase (EC 2.5.1.61). Genes: Hmbs (PACPHI_R10737, A0A7K9PPX5)
  4 porphobilinogen + H2O = hydroxymethylbilane + 4 NH4(+) [RHEA:13185]
Step 3 of 4: uroporphyrinogen-III synthase (EC 4.2.1.75). Genes: Uros (PACPHI_R10628, A0A7K9P1Q3)
  hydroxymethylbilane = uroporphyrinogen III + H2O [RHEA:18965]
Step 4 of 4: uroporphyrinogen decarboxylase (EC 4.1.1.37). Genes: Urod (PACPHI_R11591, A0A7K9PVA1)
  uroporphyrinogen III + 4 H(+) = coproporphyrinogen III + 4 CO2 [RHEA:19865]
  uroporphyrinogen I + 4 H(+) = coproporphyrinogen I + 4 CO2 [RHEA:31239]

Sub-pathway: protoporphyrinogen-IX from coproporphyrinogen-III (O2 route)
Step 1 of 1: coproporphyrinogen oxidase (EC 1.3.3.3). Genes: Cpox (PACPHI_R06580, A0A7K9PM76)
  coproporphyrinogen III + O2 + 2 H(+) = protoporphyrinogen IX + 2 CO2 + 2 H2O [RHEA:18257]
